Pathway: Folate biosynthesis - Ruminiclostridium cellulolyticum
KEGG pathway cce00790
Organism: Ruminiclostridium cellulolyticum (Prokaryotes > Bacteria > Clostridia > Ruminiclostridium)
The steps and any description are KEGG's general ones. This genome's genes are matched to them by orthology.
Class: Metabolism > Metabolism of cofactors and vitamins

[Tetrahydrofolate biosynthesis, GTP => THF (module M00126, complete in this genome)]
1) GTP => Formamidopyrimidine nucleoside triphosphate. GTP + H2O <=> Formamidopyrimidine nucleoside triphosphate (R00428, EC 3.5.4.16). Catalysed by GTP cyclohydrolase IA: Ccel_1328.
2) Formamidopyrimidine nucleoside triphosphate => 2,5-Diaminopyrimidine nucleoside triphosphate. Formamidopyrimidine nucleoside triphosphate + H2O <=> 2,5-Diaminopyrimidine nucleoside triphosphate + Formate (R05046, EC 3.5.4.16). Catalysed by GTP cyclohydrolase IA: Ccel_1328.
3) 2,5-Diaminopyrimidine nucleoside triphosphate <=> 2,5-Diamino-6-(5'-triphosphoryl-3',4'-trihydroxy-2'-oxopentyl)-amino-4-oxopyrimidine (R05048, EC 3.5.4.16). Catalysed by GTP cyclohydrolase IA: Ccel_1328.
4) 2,5-Diamino-6-(5'-triphosphoryl-3',4'-trihydroxy-2'-oxopentyl)-amino-4-oxopyrimidine => 7,8-Dihydroneopterin 3'-triphosphate. 7,8-Dihydroneopterin 3'-triphosphate + H2O <=> 2,5-Diamino-6-(5'-triphosphoryl-3',4'-trihydroxy-2'-oxopentyl)-amino-4-oxopyrimidine (R04639, EC 3.5.4.16). Catalysed by GTP cyclohydrolase IA: Ccel_1328.
5) 7,8-Dihydroneopterin 3'-triphosphate => Dihydroneopterin phosphate. Reaction R04638. No gene is listed for this step.
6) Dihydroneopterin phosphate => 7,8-Dihydroneopterin. Reaction R04621. No gene is listed for this step.
* Alternative to steps 5-6: 7,8-Dihydroneopterin 3'-triphosphate => 7,8-Dihydroneopterin. 7,8-Dihydroneopterin 3'-triphosphate + 3 H2O <=> 7,8-Dihydroneopterin + 3 Orthophosphate (R04620, EC 3.1.3.1). Catalysed by alkaline phosphatase: Ccel_0930.
7) 7,8-Dihydroneopterin => 6-(Hydroxymethyl)-7,8-dihydropterin. 7,8-Dihydroneopterin <=> Glycolaldehyde + 6-(Hydroxymethyl)-7,8-dihydropterin (R03504, EC 4.1.2.25). Catalysed by 7,8-dihydroneopterin aldolase/epimerase/oxygenase: Ccel_1331.
8) 6-(Hydroxymethyl)-7,8-dihydropterin => 6-Hydroxymethyl-7,8-dihydropterin diphosphate. ATP + 6-(Hydroxymethyl)-7,8-dihydropterin <=> AMP + 6-Hydroxymethyl-7,8-dihydropterin diphosphate (R03503, EC 2.7.6.3). Catalysed by 2-amino-4-hydroxy-6-hydroxymethyldihydropteridine diphosphokinase: Ccel_1332.
9) From the product of step 7: 6-(Hydroxymethyl)-7,8-dihydropterin => Dihydropteroate. 6-(Hydroxymethyl)-7,8-dihydropterin + 4-Aminobenzoate <=> Dihydropteroate + H2O (R03066, EC 2.5.1.15). Catalysed by dihydropteroate synthase: Ccel_1330.
10) From the product of step 8: 6-Hydroxymethyl-7,8-dihydropterin diphosphate => Dihydropteroate. 6-Hydroxymethyl-7,8-dihydropterin diphosphate + 4-Aminobenzoate <=> Diphosphate + Dihydropteroate (R03067, EC 2.5.1.15). Catalysed by dihydropteroate synthase: Ccel_1330.
11) Dihydropteroate => Dihydrofolate. ATP + Dihydropteroate + L-Glutamate <=> ADP + Orthophosphate + Dihydrofolate (R02237, EC 6.3.2.12, 6.3.2.17). Catalysed by dihydrofolate synthase / folylpolyglutamate synthase: Ccel_1447.
12) Dihydrofolate <=> Tetrahydrofolate. Tetrahydrofolate + NAD+ <=> Dihydrofolate + NADH + H+ (R00936, EC 1.5.1.3). Catalysed by dihydrofolate reductase: Ccel_1310. Alternatively: Tetrahydrofolate + NADP+ <=> Dihydrofolate + NADPH + H+ (R00939, EC 1.5.1.3). Catalysed by dihydrofolate reductase: Ccel_1310.

[Molybdenum cofactor biosynthesis, GTP => molybdenum cofactor (module M00880, partly present)]
1) GTP => (8S)-3',8-Cyclo-7,8-dihydroguanosine 5'-triphosphate. GTP + S-Adenosyl-L-methionine + Reduced acceptor <=> (8S)-3',8-Cyclo-7,8-dihydroguanosine 5'-triphosphate + 5'-Deoxyadenosine + L-Methionine + Acceptor (R09394, EC 4.1.99.22). Catalysed by GTP 3',8-cyclase: Ccel_1604.
2) (8S)-3',8-Cyclo-7,8-dihydroguanosine 5'-triphosphate => Precursor Z. (8S)-3',8-Cyclo-7,8-dihydroguanosine 5'-triphosphate + H2O <=> Precursor Z + Diphosphate (R11372, EC 4.6.1.17). Catalysed by cyclic pyranopterin monophosphate synthase: Ccel_1603.
3) Precursor Z => Molybdopterin. Reaction R09395. No gene is listed for this step.
4) Molybdopterin => Adenylated molybdopterin. ATP + Molybdopterin <=> Diphosphate + Adenylated molybdopterin (R09726, EC 2.7.7.75). Catalysed by molybdopterin adenylyltransferase: Ccel_1601.
5) Adenylated molybdopterin => Molybdoenzyme molybdenum cofactor. Adenylated molybdopterin + Molybdate <=> Molybdoenzyme molybdenum cofactor + AMP + H2O (R09735, EC 2.10.1.1). Catalysed by molybdopterin molybdotransferase: Ccel_1606.

[Further reactions]
* GTP => 2,5-Diamino-6-(5-phospho-D-ribosylamino)pyrimidin-4(3H)-one. GTP + 4 H2O <=> Formate + 2,5-Diamino-6-(5-phospho-D-ribosylamino)pyrimidin-4(3H)-one + 2 Orthophosphate (R00425, EC 3.5.4.25). Catalysed by 3,4-dihydroxy 2-butanone 4-phosphate synthase / GTP cyclohydrolase II: Ccel_2004.
* 7,8-Dihydroneopterin => 7,8-Dihydroxanthopterin. 7,8-Dihydroneopterin + Oxygen <=> 7,8-Dihydroxanthopterin + Formate + Glycolaldehyde (R11037, EC 1.13.11.81). Catalysed by 7,8-dihydroneopterin aldolase/epimerase/oxygenase: Ccel_1331.
* 7,8-Dihydroneopterin <=> 7,8-Dihydromonapterin (R11073, EC 5.1.99.8). Catalysed by 7,8-dihydroneopterin aldolase/epimerase/oxygenase: Ccel_1331.
* Dihydrofolate <=> Folate. Dihydrofolate + NAD+ <=> Folate + NADH + H+ (R02235, EC 1.5.1.3). Catalysed by dihydrofolate reductase: Ccel_1310.
* Folate => Tetrahydrofolate. Tetrahydrofolate + 2 NAD+ <=> Folate + 2 NADH + 2 H+ (R00937, EC 1.5.1.3). Catalysed by dihydrofolate reductase: Ccel_1310.
* Tetrahydrofolate <=> THF-L-glutamate. ATP + Tetrahydrofolate + L-Glutamate <=> ADP + Orthophosphate + THF-L-glutamate (R00942, EC 6.3.2.17). Catalysed by dihydrofolate synthase / folylpolyglutamate synthase: Ccel_1447.
* Folate => Tetrahydrofolate. Tetrahydrofolate + 2 NADP+ <=> Folate + 2 NADPH + 2 H+ (R00940, EC 1.5.1.3). Catalysed by dihydrofolate reductase: Ccel_1310.
* Dihydrofolate <=> Folate. Dihydrofolate + NADP+ <=> Folate + NADPH + H+ (R02236, EC 1.5.1.3). Catalysed by dihydrofolate reductase: Ccel_1310.
* 7,8-Dihydrobiopterin => Tetrahydrobiopterin. Tetrahydrobiopterin + NADP+ <=> 7,8-Dihydrobiopterin + NADPH + H+ (R11765, EC 1.5.1.3). Catalysed by dihydrofolate reductase: Ccel_1310.
* Molybdoenzyme molybdenum cofactor => Guanylyl molybdenum cofactor. Molybdoenzyme molybdenum cofactor + GTP <=> Guanylyl molybdenum cofactor + Diphosphate (R11581, EC 2.7.7.77). Catalysed by molybdenum cofactor guanylyltransferase: Ccel_1598.
* THF-polyglutamate <=> THF-polyglutamate. ATP + THF-polyglutamate(n) + L-Glutamate <=> ADP + Orthophosphate + THF-polyglutamate(n+1) (R04241, EC 6.3.2.17). Catalysed by dihydrofolate synthase / folylpolyglutamate synthase: Ccel_1447.

[Modules complete in this genome]
* Tetrahydrofolate biosynthesis, GTP => THF (M00126)
